Biotin biosynthesis in Desulfitobacterium hafniense DCB-2

Class: Cofactor biosynthesis. Proteins placed by automatic annotation (unreviewed entries).

Sub-pathway: biotin from 7,8-diaminononanoate
Step 2 of 2: biotin synthase (EC 2.8.1.6). Genes: Dhaf_1545 (B8FP70)
  (4R,5S)-dethiobiotin + (sulfur carrier)-SH + 2 reduced [2Fe-2S]-[ferredoxin] + 2 S-adenosyl-L-methionine = (sulfur carrier)-H + biotin + 2 5'-deoxyadenosine + 2 L-methionine + 2 oxidized [2Fe-2S]-[ferredoxin] [RHEA:22060]
